Fatty acid beta-oxidation in Paracidovorax wautersii

Class: Lipid metabolism. Proteins placed by automatic annotation (unreviewed entries).

Member: 3-hydroxyacyl-CoA dehydrogenase (EC 1.1.1.35). Genes: SAMN04489711_103380 (A0A1I2C3T9), SAMN04489711_10492 (A0A1I2CIT2), SAMN04489711_106138 (A0A1I2E0I5), SAMN04489711_10865 (A0A1I2ERJ0)
  a (3S)-3-hydroxyacyl-CoA + NAD(+) = a 3-oxoacyl-CoA + NADH + H(+) [RHEA:22432]
